NPR1
Organism: Homo sapiens
Evidence: text mining, prediction, high-throughput screens or automatic expansion of pathway diagrams; not curated as such by hand
Identifier: P16066
Protein name: Atrial natriuretic peptide receptor 1

Text-mined or predicted regulation:
PRKACB (cAMP-dependent protein kinase catalytic subunit beta) acts on NPR1 [NetworKIN; PMID 17570479]
PRKCB (Protein kinase C beta type) acts on NPR1 [NetworKIN; PMID 17570479]
RARA (Retinoic acid receptor alpha) induces transcription of NPR1 [ExTRI; PMID 20864529, 24714214]
FOXA2 (Hepatocyte nuclear factor 3-beta) induces transcription of NPR1 [ExTRI; PMID 12095686]
KAT7 (Histone acetyltransferase KAT7) induces transcription of NPR1 [ExTRI; PMID 24714214]
NFYA (Nuclear transcription factor Y subunit alpha) represses transcription of NPR1 [ExTRI, GEREDB; PMID 11022037]
NKX2-5 (Homeobox protein Nkx-2.5) induces transcription of NPR1 [ExTRI; PMID 12095686]
NR5A1 (Steroidogenic factor 1) induces transcription of NPR1 [ExTRI; PMID 23435660]
PITX2 (Pituitary homeobox 2) induces transcription of NPR1 [ExTRI; PMID 24875793]
SP3 (Transcription factor Sp3) induces transcription of NPR1 [ExTRI; PMID 10098505]
SRY (Sex-determining region Y protein) induces transcription of NPR1 [ExTRI; PMID 12095686]
USF1 (Upstream stimulatory factor 1) induces transcription of NPR1 [ExTRI; PMID 12095686]
VDR (Vitamin D3 receptor) induces transcription of NPR1 [ExTRI; PMID 17440494]
Transcription factors without a cited paper, each regulates transcription of NPR1: BDP1, EP300, POLR3A, RAD21, TBP [ENCODE-proximal]; CTCF, EGR1, GATA3, STAT1 [PAZAR, DoRothEA confidence D]; MBD3 [ReMap, DoRothEA confidence D]; PRDM14 [HOCOMOCO, PAZAR, DoRothEA confidence C]; TFAP2A [RegNetwork, TRED, DoRothEA confidence D]
Phosphorylation at Thr373 by NPR1 [REACH; PMID 31641112]
Phosphorylation at Thr532 by PRKCB [KEA; PMID 17570479]
Phosphorylation at Ser534 by PRKCB [KEA; PMID 17570479]
Phosphorylation at Ser538 by PRKACB [KEA; PMID 17570479]